Organism: Cucumis sativus
Source: MapMan bin assignment (MapMan store resource 536)

Genes assigned to this bin (1):
- csav3_5g005490

MapMan bin: Coenzyme metabolism > iron-sulfur cluster assembly machinery > plastidial SUF system > export machinery > transfer factor (NEET)
Identifier: 7.11.1.3.1
Parent bin: Coenzyme metabolism > iron-sulfur cluster assembly machinery > plastidial SUF system > export machinery
